A KEGG organism pathway
Organism: Paracoccus aminophilus (Prokaryotes > Bacteria > Alphaproteobacteria > Paracoccus)
The steps and any description are KEGG's general ones. This genome's genes are matched to them by orthology.

## Reaction sequence 1
(1) Pantothenate => D-4'-Phosphopantothenate. ATP + Pantothenate <=> ADP + D-4'-Phosphopantothenate (R03018, EC 2.7.1.33). Catalysed by type III pantothenate kinase: JCM7686_2491.
(2) D-4'-Phosphopantothenate => (R)-4'-Phosphopantothenoyl-L-cysteine. CTP + D-4'-Phosphopantothenate + L-Cysteine <=> CMP + Diphosphate + (R)-4'-Phosphopantothenoyl-L-cysteine (R04231, EC 6.3.2.5). Catalysed by phosphopantothenoylcysteine decarboxylase / phosphopantothenate---cysteine ligase: JCM7686_2037.
(3) (R)-4'-Phosphopantothenoyl-L-cysteine => Pantetheine 4'-phosphate. (R)-4'-Phosphopantothenoyl-L-cysteine <=> Pantetheine 4'-phosphate + CO2 (R03269, EC 4.1.1.36). Catalysed by phosphopantothenoylcysteine decarboxylase / phosphopantothenate---cysteine ligase: JCM7686_2037.
(4) Pantetheine 4'-phosphate <=> Dephospho-CoA. ATP + Pantetheine 4'-phosphate <=> Diphosphate + Dephospho-CoA (R03035, EC 2.7.7.3). Catalysed by pantetheine-phosphate adenylyltransferase: JCM7686_0700.
(5) Dephospho-CoA => CoA. ATP + Dephospho-CoA <=> ADP + CoA (R00130, EC 2.7.1.24). Catalysed by dephospho-CoA kinase: JCM7686_3460.

## Reaction sequence 2
(1) Uracil <=> 5,6-Dihydrouracil. 5,6-Dihydrouracil + NAD+ <=> Uracil + NADH + H+ (R00977, EC 1.3.1.1). Catalysed by dihydropyrimidine dehydrogenase (NAD+) subunit PreT: JCM7686_2281; dihydropyrimidine dehydrogenase (NAD+) subunit PreA: JCM7686_2282.
(2) 5,6-Dihydrouracil => 3-Ureidopropionate. 5,6-Dihydrouracil + H2O <=> 3-Ureidopropionate (R02269, EC 3.5.2.2). Catalysed by dihydropyrimidinase: JCM7686_1615, JCM7686_pAMI1p017.
(3) 3-Ureidopropionate => beta-Alanine. 3-Ureidopropionate + H2O <=> beta-Alanine + CO2 + Ammonia (R00905, EC 3.5.1.6). Catalysed by beta-ureidopropionase / N-carbamoyl-L-amino-acid hydrolase: JCM7686_1442, JCM7686_1614, JCM7686_pAMI4p190.
(4) New starting compound: Thymine => (R)-5,6-Dihydrothymine. (R)-5,6-Dihydrothymine + NAD+ <=> Thymine + NADH + H+ (R11026, EC 1.3.1.1). Catalysed by dihydropyrimidine dehydrogenase (NAD+) subunit PreT: JCM7686_2281; dihydropyrimidine dehydrogenase (NAD+) subunit PreA: JCM7686_2282.
(5) (R)-5,6-Dihydrothymine => (R)-3-Ureidoisobutyrate. (R)-5,6-Dihydrothymine + H2O <=> (R)-3-Ureidoisobutyrate (R03055, EC 3.5.2.2). Catalysed by dihydropyrimidinase: JCM7686_1615, JCM7686_pAMI1p017.
(6) (R)-3-Ureidoisobutyrate => (R)-3-Amino-2-methylpropanoate. (R)-3-Ureidoisobutyrate + H2O <=> (R)-3-Amino-2-methylpropanoate + CO2 + Ammonia (R04666, EC 3.5.1.6). Catalysed by beta-ureidopropionase / N-carbamoyl-L-amino-acid hydrolase: JCM7686_1442, JCM7686_1614, JCM7686_pAMI4p190.

## Reaction sequence 3 (genes listed for only part of it)
(1) L-Valine <=> 3-Methyl-2-oxobutanoic acid. L-Valine + 2-Oxoglutarate <=> 3-Methyl-2-oxobutanoic acid + L-Glutamate (R01214, EC 2.6.1.42). Catalysed by branched-chain amino acid aminotransferase: JCM7686_3005.
(2) 3-Methyl-2-oxobutanoic acid => 2-Dehydropantoate. 5,10-Methylenetetrahydrofolate + 3-Methyl-2-oxobutanoic acid + H2O <=> Tetrahydrofolate + 2-Dehydropantoate (R01226, EC 2.1.2.11). Catalysed by 3-methyl-2-oxobutanoate hydroxymethyltransferase: JCM7686_pAMI5p138.
(3) 2-Dehydropantoate <=> (R)-Pantoate. (R)-Pantoate + NADP+ <=> 2-Dehydropantoate + NADPH + H+ (R02472, EC 1.1.1.169). Catalysed by 2-dehydropantoate 2-reductase: JCM7686_pAMI4p073.
(4) New starting compound: L-Aspartate => beta-Alanine. Reaction R00489. No gene is listed for this step.
(5) (R)-Pantoate + beta-Alanine => Pantothenate. ATP + (R)-Pantoate + beta-Alanine <=> AMP + Diphosphate + Pantothenate (R02473, EC 6.3.2.1). Catalysed by pantoate--beta-alanine ligase: JCM7686_pAMI5p139.

## Further reactions
  3-Aminopropanal => beta-Alanine. 3-Aminopropanal + NAD+ + H2O <=> beta-Alanine + NADH + H+ (R00904, EC 1.2.1.3). Catalysed by aldehyde dehydrogenase (NAD+): JCM7686_1806, JCM7686_1762, JCM7686_1061, JCM7686_3330, JCM7686_3319, JCM7686_pAMI1p045, JCM7686_pAMI6p027.
  Pantetheine 4'-phosphate <=> Dephospho-CoA. Dephospho-CoA + H2O <=> Pantetheine 4'-phosphate + AMP (R03036, EC 3.6.1.9). Catalysed by nucleoside triphosphate diphosphatase: JCM7686_0951.
  CoA + Apo-[acyl-carrier protein] => Acyl-carrier protein + Adenosine 3',5'-bisphosphate. CoA + Apo-[acyl-carrier protein] <=> Adenosine 3',5'-bisphosphate + Acyl-carrier protein (R01625, EC 2.7.8.7). Catalysed by holo-[acyl-carrier protein] synthase: JCM7686_0247.
  Pyruvate => (S)-2-Acetolactate. (S)-2-Acetolactate + CO2 <=> 2 Pyruvate (R00226, EC 2.2.1.6). Catalysed by acetolactate synthase I/II/III large subunit: JCM7686_2722, JCM7686_2723, JCM7686_1849, JCM7686_0439, JCM7686_2429; acetolactate synthase I/III small subunit: JCM7686_2430.
  (S)-2-Acetolactate => (R)-2,3-Dihydroxy-3-methylbutanoate. (R)-2,3-Dihydroxy-3-methylbutanoate + NADP+ <=> (S)-2-Acetolactate + NADPH + H+ (R04439, EC 1.1.1.86). Catalysed by ketol-acid reductoisomerase: JCM7686_1320.
  (R)-2,3-Dihydroxy-3-methylbutanoate => 3-Methyl-2-oxobutanoic acid. (R)-2,3-Dihydroxy-3-methylbutanoate <=> 3-Methyl-2-oxobutanoic acid + H2O (R04441, EC 4.2.1.9). Catalysed by dihydroxy-acid dehydratase: JCM7686_3348.
  Pantetheine => Pantetheine 4'-phosphate. ATP + Pantetheine <=> ADP + Pantetheine 4'-phosphate (R02971, EC 2.7.1.33). Catalysed by type III pantothenate kinase: JCM7686_2491.
  N-((R)-Pantothenoyl)-L-cysteine => (R)-4'-Phosphopantothenoyl-L-cysteine. ATP + N-((R)-Pantothenoyl)-L-cysteine <=> ADP + (R)-4'-Phosphopantothenoyl-L-cysteine (R04391, EC 2.7.1.33). Catalysed by type III pantothenate kinase: JCM7686_2491.

The pathway described above: Pantothenate and CoA biosynthesis - Paracoccus aminophilus
KEGG pathway pami00770
Class: Metabolism > Metabolism of cofactors and vitamins

## Modules complete in this genome
  Valine/isoleucine biosynthesis, pyruvate => valine / 2-oxobutanoate => isoleucine (M00019)
  Pyrimidine degradation, uracil => beta-alanine, thymine => 3-aminoisobutanoate (M00046)
  Coenzyme A biosynthesis, pantothenate => CoA (M00120)
